AGORA2 Pseudomonas psychrophila RGCB 166: Cholesterol metabolism
Organism: Pseudomonas psychrophila RGCB 166
3 reactions and 2 genes.
Reactions are grouped by the subsystem they have in other AGORA2 strains.

1. Dimethylallyltranstransferase (DMATT), EC 2.5.1.1
   Dimethylallyl diphosphate + Isopentenyl diphosphate → Geranyl diphosphate + Diphosphate  (cytoplasm)
   Genes: unknown gene and TU76_RS05670 and unknown genes
   Rhea 22411; KEGG R01658; MetaNetX MNXR97512

2. Geranyltranstransferase (GRTT), EC 2.5.1.10
   Geranyl diphosphate + Isopentenyl diphosphate → Farnesyl diphosphate + Diphosphate  (cytoplasm)
   Genes: unknown genes and TU76_RS05670
   Rhea 19364; KEGG R02003; MetaNetX MNXR99634

3. Farnesyltranstransferase (Trans, Trans, Cis-Geranylgeranyl Diphosphate-Generating) (FT), EC 2.5.1.-
   Farnesyl diphosphate + Isopentenyl diphosphate → Diphosphate + trans,trans,cis-Geranylgeranyl diphosphate  (cytoplasm)
   Genes: TU76_RS07605
   MetaNetX MNXR99666

Genes: TU76_RS05670, TU76_RS07605